Cell cycle organisation > cytokinesis > phragmoplast microtubule organization
Chara braunii, MapMan bin assignment (PLAZA 5.0)

Identifier: 13.4.3
Parent bin: Cell cycle organisation > cytokinesis
Child terms with annotated genes: Cell cycle organisation > cytokinesis > phragmoplast microtubule organization > microtubule plus-end-tracking protein (EB1) (1); Cell cycle organisation > cytokinesis > phragmoplast microtubule organization > Kinesin-12-regulating protein kinase (TIO) (1); Cell cycle organisation > cytokinesis > phragmoplast microtubule organization > protein kinase (RUK) (1)

Cell cycle organisation > cytokinesis > phragmoplast microtubule organization > microtubule plus-end-tracking protein (EB1) (1):
CBR_g12380

Cell cycle organisation > cytokinesis > phragmoplast microtubule organization > Kinesin-12-regulating protein kinase (TIO) (1):
CBR_g46859

Cell cycle organisation > cytokinesis > phragmoplast microtubule organization > protein kinase (RUK) (1):
CBR_g38144
